Murein Recycling in Blattabacterium cuenoti BPAA
Subsystem of EMBL GEMs Blattabacterium cuenoti BPAA, a genome-scale metabolic model of Blattabacterium cuenoti BPAA. It holds 3 reactions and 3 genes.
The model file names no subsystems; reactions are grouped by the subsystem or pathway that their identifiers have in BiGG, VMH, KEGG or MetaCyc, so a group may be only a fragment of its pathway.

reaction | equation | compartment | EC | gene rule | PMID
Murein L,D-endopeptidase (murein3px3p) (periplasm) | H2O + Two disacharide linked murein units, tripeptide crosslinked tripeptide (A2pm->A2pm) (middle of chain) → Two linked disacharide tripeptide murein units (uncrosslinked, middle of chain) | periplasm | - | WP_041178654.1 or WP_041178655.1 | -
Murein lytic transglycosylase (murein3p3p) (periplasm) | Two linked disacharide tripeptide murein units (uncrosslinked, middle of chain) → 2 N-Acetyl-D-glucosamine(anhydrous)N-Acetylmuramyl-tripeptide | periplasm | - | WP_023469894.1 | -
N-Acetyl-D-glucosamine(anhydrous)N-Acetylmuramyl-tripeptide amidase (periplasm) | N-Acetyl-D-glucosamine(anhydrous)N-Acetylmuramyl-tripeptide + H2O → L-alanine-D-glutamate-meso-2,6-diaminoheptanedioate + N-Acetyl-D-glucosamine(anhydrous)N-Acetylmuramic acid | periplasm | - | - | -

Genes: WP_041178654.1, WP_041178655.1, WP_023469894.1